# Lysine biosynthesis - Zhouia spongiae
KEGG pathway zsp00300
Organism: Zhouia spongiae (Prokaryotes > Bacteria > Bacteroidota > Zhouia)
Projected from a reference pathway through KEGG orthologs, so not all of it need apply to this organism.
Class: Metabolism > Amino acid metabolism

## Lysine biosynthesis, DAP aminotransferase pathway, aspartate => lysine (module M00527, complete in this genome)
Step 1: L-Aspartate => 4-Phospho-L-aspartate. ATP + L-Aspartate <=> ADP + 4-Phospho-L-aspartate (R00480, EC 2.7.2.4). Catalysed by aspartate kinase: MQE36_06675; bifunctional aspartokinase / homoserine dehydrogenase 1: thrA (MQE36_02010), thrA (MQE36_16380).
Step 2: 4-Phospho-L-aspartate => L-Aspartate 4-semialdehyde. L-Aspartate 4-semialdehyde + Orthophosphate + NADP+ <=> 4-Phospho-L-aspartate + NADPH + H+ (R02291, EC 1.2.1.11). Catalysed by aspartate-semialdehyde dehydrogenase: MQE36_05940.
Step 3: L-Aspartate 4-semialdehyde => (2S,4S)-4-Hydroxy-2,3,4,5-tetrahydrodipicolinate. L-Aspartate 4-semialdehyde + Pyruvate <=> (2S,4S)-4-Hydroxy-2,3,4,5-tetrahydrodipicolinate + H2O (R10147, EC 4.3.3.7). Catalysed by 4-hydroxy-tetrahydrodipicolinate synthase: dapA (MQE36_14215).
Step 4: (2S,4S)-4-Hydroxy-2,3,4,5-tetrahydrodipicolinate => 2,3,4,5-Tetrahydrodipicolinate. 2,3,4,5-Tetrahydrodipicolinate + NAD+ + H2O <=> (2S,4S)-4-Hydroxy-2,3,4,5-tetrahydrodipicolinate + NADH + H+ (R04198, EC 1.17.1.8). Catalysed by 4-hydroxy-tetrahydrodipicolinate reductase: dapB (MQE36_00290). Alternatively: 2,3,4,5-Tetrahydrodipicolinate + NADP+ + H2O <=> (2S,4S)-4-Hydroxy-2,3,4,5-tetrahydrodipicolinate + NADPH + H+ (R04199, EC 1.17.1.8). Catalysed by 4-hydroxy-tetrahydrodipicolinate reductase: dapB.
Step 5: 2,3,4,5-Tetrahydrodipicolinate <=> LL-2,6-Diaminoheptanedioate. LL-2,6-Diaminoheptanedioate + 2-Oxoglutarate <=> 2,3,4,5-Tetrahydrodipicolinate + L-Glutamate + H2O (R07613, EC 2.6.1.83). Catalysed by LL-diaminopimelate aminotransferase: MQE36_01935.
Step 6: LL-2,6-Diaminoheptanedioate <=> meso-2,6-Diaminoheptanedioate (R02735, EC 5.1.1.7). Catalysed by diaminopimelate epimerase: dapF (MQE36_14310).
Step 7: meso-2,6-Diaminoheptanedioate => L-Lysine. meso-2,6-Diaminoheptanedioate <=> L-Lysine + CO2 (R00451, EC 4.1.1.20). Catalysed by diaminopimelate decarboxylase: lysA (MQE36_00365).

## Lysine biosynthesis, succinyl-DAP pathway, aspartate => lysine (module M00016, partly present)
Step 1: L-Aspartate => 4-Phospho-L-aspartate. Reaction R00480 (MQE36_06675, thrA), as in step 1 of module M00527.
Step 2: 4-Phospho-L-aspartate => L-Aspartate 4-semialdehyde. Reaction R02291 (MQE36_05940), as in step 2 of module M00527.
Step 3: L-Aspartate 4-semialdehyde => (2S,4S)-4-Hydroxy-2,3,4,5-tetrahydrodipicolinate. Reaction R10147 (dapA), as in step 3 of module M00527.
Step 4: (2S,4S)-4-Hydroxy-2,3,4,5-tetrahydrodipicolinate => 2,3,4,5-Tetrahydrodipicolinate. Reaction R04198 (dapB), as in step 4 of module M00527. Alternatively: Reaction R04199 (dapB), as in step 4 of module M00527.
Step 5: 2,3,4,5-Tetrahydrodipicolinate => N-Succinyl-2-L-amino-6-oxoheptanedioate. Succinyl-CoA + 2,3,4,5-Tetrahydrodipicolinate + H2O <=> CoA + N-Succinyl-2-L-amino-6-oxoheptanedioate (R04365, EC 2.3.1.117). Catalysed by 2,3,4,5-tetrahydropyridine-2,6-dicarboxylate N-succinyltransferase: MQE36_10795.
Step 6: N-Succinyl-2-L-amino-6-oxoheptanedioate <=> N-Succinyl-LL-2,6-diaminoheptanedioate. N-Succinyl-LL-2,6-diaminoheptanedioate + 2-Oxoglutarate <=> N-Succinyl-2-L-amino-6-oxoheptanedioate + L-Glutamate (R04475, EC 2.6.1.17). Catalysed by acetylornithine/N-succinyldiaminopimelate aminotransferase: MQE36_10620, MQE36_15580.
Step 7: N-Succinyl-LL-2,6-diaminoheptanedioate => LL-2,6-Diaminoheptanedioate. Reaction R02734. No gene is listed for this step.
Step 8: LL-2,6-Diaminoheptanedioate <=> meso-2,6-Diaminoheptanedioate. Reaction R02735 (dapF), as in step 6 of module M00527.
Step 9: meso-2,6-Diaminoheptanedioate => L-Lysine. Reaction R00451 (lysA), as in step 7 of module M00527.

## Further reactions
* meso-2,6-Diaminoheptanedioate => UDP-N-acetylmuramoyl-L-alanyl-gamma-D-glutamyl-meso-2,6-diaminopimelate. ATP + UDP-N-acetylmuramoyl-L-alanyl-D-glutamate + meso-2,6-Diaminoheptanedioate <=> ADP + Orthophosphate + UDP-N-acetylmuramoyl-L-alanyl-gamma-D-glutamyl-meso-2,6-diaminopimelate (R02788, EC 6.3.2.13). Catalysed by UDP-N-acetylmuramoyl-L-alanyl-D-glutamate--2,6-diaminopimelate ligase: MQE36_01810.
* UDP-N-acetylmuramoyl-L-alanyl-gamma-D-glutamyl-meso-2,6-diaminopimelate => UDP-N-acetylmuramoyl-L-alanyl-D-glutamyl-6-carboxy-L-lysyl-D-alanyl-D-alanine. ATP + UDP-N-acetylmuramoyl-L-alanyl-gamma-D-glutamyl-meso-2,6-diaminopimelate + D-Alanyl-D-alanine <=> ADP + Orthophosphate + UDP-N-acetylmuramoyl-L-alanyl-D-glutamyl-6-carboxy-L-lysyl-D-alanyl-D-alanine (R04617, EC 6.3.2.10). Catalysed by UDP-N-acetylmuramoyl-tripeptide--D-alanyl-D-alanine ligase: MQE36_08135.
* L-Homoserine <=> L-Aspartate 4-semialdehyde. L-Homoserine + NAD+ <=> L-Aspartate 4-semialdehyde + NADH + H+ (R01773, EC 1.1.1.3). Catalysed by bifunctional aspartokinase / homoserine dehydrogenase 1: thrA.
* L-Homoserine <=> L-Aspartate 4-semialdehyde. L-Homoserine + NADP+ <=> L-Aspartate 4-semialdehyde + NADPH + H+ (R01775, EC 1.1.1.3). Catalysed by bifunctional aspartokinase / homoserine dehydrogenase 1: thrA.

## Modules complete in this genome
* Lysine biosynthesis, DAP aminotransferase pathway, aspartate => lysine (M00527)
